Carbohydrate metabolism > nucleotide sugar biosynthesis > UDP-N-acetylglucosamine biosynthesis > de novo biosynthesis
Aquilegia oxysepala, MapMan bin assignment (PLAZA 5.0)

Identifier: 3.13.9.1
Parent bin: Carbohydrate metabolism > nucleotide sugar biosynthesis > UDP-N-acetylglucosamine biosynthesis
Child terms with annotated genes: Carbohydrate metabolism > nucleotide sugar biosynthesis > UDP-N-acetylglucosamine biosynthesis > de novo biosynthesis > glutamine:fructose-6-phosphate amidotransferase (4); Carbohydrate metabolism > nucleotide sugar biosynthesis > UDP-N-acetylglucosamine biosynthesis > de novo biosynthesis > glucosamine 6-phosphate N-acetyltransferase (3); Carbohydrate metabolism > nucleotide sugar biosynthesis > UDP-N-acetylglucosamine biosynthesis > de novo biosynthesis > N-acetylglucosamine-phosphate mutase (1); Carbohydrate metabolism > nucleotide sugar biosynthesis > UDP-N-acetylglucosamine biosynthesis > de novo biosynthesis > UDP-N-acetylglucosamine pyrophosphorylase (1)

Carbohydrate metabolism > nucleotide sugar biosynthesis > UDP-N-acetylglucosamine biosynthesis > de novo biosynthesis > glutamine:fructose-6-phosphate amidotransferase (4):
Aqoxy5G04181, Aqoxy1G02791, Aqoxy2G01319, Aqoxy1G02790

Carbohydrate metabolism > nucleotide sugar biosynthesis > UDP-N-acetylglucosamine biosynthesis > de novo biosynthesis > glucosamine 6-phosphate N-acetyltransferase (3):
Aqoxy2G01202, Aqoxy1G00460, Aqoxy5G03051

Carbohydrate metabolism > nucleotide sugar biosynthesis > UDP-N-acetylglucosamine biosynthesis > de novo biosynthesis > N-acetylglucosamine-phosphate mutase (1):
Aqoxy3G03106

Carbohydrate metabolism > nucleotide sugar biosynthesis > UDP-N-acetylglucosamine biosynthesis > de novo biosynthesis > UDP-N-acetylglucosamine pyrophosphorylase (1):
Aqoxy3G04338
